A KEGG organism pathway
Organism: Verrucomicrobia bacterium S94 (Prokaryotes > Bacteria > Verrucomicrobiota > unclassified Verrucomicrobia)
The steps and any description are KEGG's general ones. This genome's genes are matched to them by orthology.

## Reactions
beta-Alanine <=> 3-Oxopropanoate. beta-Alanine + 2-Oxoglutarate <=> 3-Oxopropanoate + L-Glutamate (R00908, EC 2.6.1.19). Catalysed by 4-aminobutyrate aminotransferase: EGM51_16920.
beta-Alanine => Pantothenate. ATP + (R)-Pantoate + beta-Alanine <=> AMP + Diphosphate + Pantothenate (R02473, EC 6.3.2.1). Catalysed by pantoate--beta-alanine ligase: EGM51_02370.
L-Aspartate => beta-Alanine. L-Aspartate <=> beta-Alanine + CO2 (R00489, EC 4.1.1.11). Catalysed by aspartate 1-decarboxylase: EGM51_06900.

The pathway described above: beta-Alanine metabolism - Verrucomicrobia bacterium S94
KEGG pathway vbs00410
Class: Metabolism > Metabolism of other amino acids
